Propanoate metabolism - Christiangramia sp. OXR-203
KEGG pathway chrn00640
Organism: Christiangramia sp. OXR-203 (Prokaryotes > Bacteria > Bacteroidota > Christiangramia)
The steps and any description are KEGG's general ones. This genome's genes are matched to them by orthology.
Only part of this genome's gene assignments is listed here.
Class: Metabolism > Carbohydrate metabolism

Reactions:
- (R)-Methylmalonyl-CoA <=> Succinyl-CoA (R00833, EC 5.4.99.2). Catalysed by methylmalonyl-CoA mutase: scpA (T8I65_11125).
- Propanoyl-CoA <=> Propionyladenylate. Propionyladenylate + CoA <=> AMP + Propanoyl-CoA (R00926, EC 6.2.1.1). Catalysed by acetyl-CoA synthetase: acs (T8I65_06620).
- Propionyladenylate <=> Propanoate. ATP + Propanoate <=> Diphosphate + Propionyladenylate (R01354, EC 6.2.1.1). Catalysed by acetyl-CoA synthetase: acs.
- Enzyme N6-(dihydrolipoyl)lysine => Enzyme N6-(lipoyl)lysine. Enzyme N6-(dihydrolipoyl)lysine + NAD+ <=> Enzyme N6-(lipoyl)lysine + NADH + H+ (R07618, EC 1.8.1.4). Catalysed by dihydrolipoyl dehydrogenase: lpdA (T8I65_05110), lpdA (T8I65_06855).
- Acetyl-CoA => Malonyl-CoA. ATP + Acetyl-CoA + HCO3- <=> ADP + Orthophosphate + Malonyl-CoA (R00742, EC 6.4.1.2). Catalysed by acetyl-CoA carboxylase, biotin carboxylase subunit: accC (T8I65_00245); acetyl-CoA carboxylase carboxyl transferase subunit beta: accD (T8I65_12745).
- Succinate <=> Succinyl-CoA. ATP + Succinate + CoA <=> ADP + Orthophosphate + Succinyl-CoA (R00405, EC 6.2.1.5). Catalysed by succinyl-CoA synthetase alpha subunit: sucD (T8I65_07335); succinyl-CoA synthetase beta subunit: sucC (T8I65_11400).
